Nucleotide Salvage Pathway in Pseudomonas anguilliseptica DSM 12111
Subsystem of EMBL GEMs Pseudomonas anguilliseptica DSM 12111, a genome-scale metabolic model of Pseudomonas anguilliseptica DSM 12111. It holds 80 reactions and 57 genes.
The model file names no subsystems; reactions are grouped by the subsystem or pathway that their identifiers have in BiGG, VMH, KEGG or MetaCyc, so a group may be only a fragment of its pathway.

- AMP + ATP <-> 2 ADP in the cytosol. Adenylate kinase (EC 2.7.4.3), encoded by WP_090387933.1.
- ATP -> CAMP + Diphosphate in the cytosol. Adenylate cyclase (EC 4.6.1.1), encoded by WP_090387519.1.
- CAMP + H2O -> AMP + H+ in the cytosol. 3',5'-cyclic-nucleotide phosphodiesterase (EC 3.1.4.53), encoded by WP_090376860.1 or WP_090380006.1 or WP_090380101.1 or WP_090383535.1.
- ADPribose + H2O -> AMP + 2 H+ + Alpha-D-Ribose 5-phosphate in the cytosol. ADPribose diphosphatase (EC 3.6.1.13), encoded by WP_090376867.1 or WP_090380133.1 or WP_090387780.1.
- AMP + H2O -> Adenine + Alpha-D-Ribose 5-phosphate in the cytosol. AMP nucleosidase (EC 3.2.2.4), encoded by WP_090381920.1.
- Adenine + H+ + H2O -> Hypoxanthine + Ammonium in the cytosol. Adenine deaminase (EC 3.5.4.2), encoded by WP_090387958.1.
- H2O + Hypoxanthine + Nicotinamide adenine dinucleotide -> H+ + Nicotinamide adenine dinucleotide - reduced + Xanthine in the cytosol. Hypoxanthine dehydrogenase (EC 1.17.1.4), encoded by WP_090376347.1 or WP_090376587.1 or (WP_090386555.1 and WP_090386557.1).
- H2O + Nicotinamide adenine dinucleotide + Xanthine -> H+ + Nicotinamide adenine dinucleotide - reduced + Urate in the cytosol. Xanthine dehydrogenase (EC 1.17.1.4), encoded by WP_090376347.1 or WP_090376587.1 or (WP_090386555.1 and WP_090386557.1).
- 5-Phospho-alpha-D-ribose 1-diphosphate + Xanthine -> Diphosphate + Xanthosine 5'-phosphate in the cytosol. Xanthine phosphoribosyltransferase (EC 2.4.2.8), encoded by WP_090379815.1.
- H2O + Xanthosine 5'-phosphate -> Phosphate + Xanthosine in the cytosol. 5'-nucleotidase (XMP) (EC 3.1.3.5), encoded by WP_090375756.1 or WP_090383334.1.
- Hypoxanthine + 5-Phospho-alpha-D-ribose 1-diphosphate -> IMP + Diphosphate in the cytosol. Hypoxanthine phosphoribosyltransferase (Hypoxanthine) (EC 2.4.2.8), encoded by WP_090375611.1.
- H2O + IMP -> Inosine + Phosphate in the cytosol. 5'-nucleotidase (IMP) (EC 3.1.3.5), encoded by WP_090383334.1.
- ATP + Inosine -> ADP + H+ + IMP in the cytosol. Insosine kinase (EC 2.7.1.73), no gene assigned.
- Deoxyinosine + Phosphate <-> 2-Deoxy-D-ribose 1-phosphate + Hypoxanthine in the cytosol. Purine-nucleoside phosphorylase (Deoxyinosine) (EC 2.4.2.4), no gene assigned.
- Deoxyuridine + Phosphate <-> 2-Deoxy-D-ribose 1-phosphate + Uracil in the cytosol. Deoxyuridine phosphorylase (EC 2.4.2.4), no gene assigned.
- 5-Phospho-alpha-D-ribose 1-diphosphate + Uracil -> Diphosphate + UMP in the cytosol. Uracil phosphoribosyltransferase (EC 2.4.2.9), encoded by WP_090380387.1.
- H2O + UMP -> Phosphate + Uridine in the cytosol. 5'-nucleotidase (UMP) (EC 3.1.3.5), encoded by WP_090375756.1 or WP_090378113.1 or WP_090383334.1.
- ATP + Uridine -> ADP + H+ + UMP in the cytosol. Uridine kinase  ATPUridine (EC 2.7.1.48), no gene assigned.
- ATP + UMP <-> ADP + UDP in the cytosol. UMP kinase (EC 2.7.4.4), encoded by WP_090383228.1 or WP_090387492.1.
- Adenine + 5-Phospho-alpha-D-ribose 1-diphosphate -> AMP + Diphosphate in the cytosol. Adenine phosphoribosyltransferase (EC 2.4.2.8), encoded by WP_090385983.1.
- 2 ATP + H+ -> P1,P4-Bis(5'-adenosyl) tetraphosphate + Diphosphate in the cytosol. Ap4A synthetase (EC 2.7.7), no gene assigned.
- P1,P4-Bis(5'-adenosyl) tetraphosphate + H2O -> 2 ADP + 2 H+ in the cytosol. Ap4A hydrolase (EC 3.6.1.41), encoded by WP_090375393.1 or WP_090377516.1.
- ATP + H+ + H2O -> ITP + Ammonium in the cytosol. ATP amine hydrolysis (spontaneous) (EC 3.5.4.18), spontaneous (no gene).
- AMP + ITP <-> ADP + IDP in the cytosol. Adentylate kinase (ITP), no gene assigned.
- H2O + ITP -> H+ + IDP + Phosphate in the cytosol. Nucleoside-triphosphatase (ITP) (EC 3.6.1.5), encoded by WP_090376811.1.
- H2O + ITP -> H+ + IMP + Diphosphate in the cytosol. Nucleoside triphosphate pyrophosphorylase (itp) (EC 3.6.1.8), encoded by WP_090380346.1.
- ATP + CMP <-> ADP + CDP in the cytosol. Cytidylate kinase (CMP) (EC 2.7.4.25), encoded by WP_090387492.1.
- ATP + CDP <-> ADP + CTP in the cytosol. Nucleoside-diphosphate kinase (ATP:CDP) (EC 2.7.4.6), encoded by WP_090248631.1.
- CTP + H2O -> CDP + H+ + Phosphate in the cytosol. Nucleoside-triphosphatase (CTP) (EC 3.6.1.5), encoded by WP_090376811.1.
- CDP + Reduced thioredoxin -> DCDP + H2O + Oxidized thioredoxin in the cytosol. Ribonucleoside-diphosphate reductase (CDP) (EC 1.17.4.1), encoded by WP_090241426.1 or (WP_090382856.1 and WP_090382862.1).
- ATP + DCMP <-> ADP + DCDP in the cytosol. Cytidylate kinase (dCMP) (EC 2.7.4.25), encoded by WP_090387492.1.
- ATP + DCDP <-> ADP + DCTP in the cytosol. Nucleoside-diphosphate kinase (ATP:dCDP) (EC 2.7.4.6), encoded by WP_090248631.1.
- DCTP + H+ + H2O -> DUTP + Ammonium in the cytosol. DCTP deaminase (EC 3.5.4.13), encoded by WP_090384763.1.
- DUTP + H2O -> DUMP + H+ + Diphosphate in the cytosol. DUTP diphosphatase (EC 3.6.1.23), encoded by WP_090379770.1.
- DUMP + H2O -> Deoxyuridine + Phosphate in the cytosol. 5'-nucleotidase (dUMP) (EC 3.1.3.89), encoded by WP_090375756.1 or WP_090378113.1.
- ATP + Deoxyuridine -> ADP + DUMP + H+ in the cytosol. Deoxyuridine kinase (ATP:Deoxyuridine) (EC 2.7.1.21), no gene assigned.
- DUMP + 5,10-Methylenetetrahydrofolate -> 7,8-Dihydrofolate + DTMP in the cytosol. Thymidylate synthase (EC 2.1.1.45), encoded by WP_090376336.1 or WP_090380212.1.
- ATP + DTMP <-> ADP + DTDP in the cytosol. DTMP kinase (EC 2.7.4.9), encoded by WP_090387257.1.
- ATP + DTDP <-> ADP + DTTP in the cytosol. Nucleoside-diphosphate kinase (ATP:dTDP) (EC 2.7.4.6), encoded by WP_090248631.1.
- DTTP + H2O -> DTMP + H+ + Diphosphate in the cytosol. Nucleoside triphosphate pyrophosphorylase (dttp) (EC 3.6.1.19), encoded by WP_090385052.1.
- DTMP + H2O -> Phosphate + Thymidine in the cytosol. 5'-nucleotidase (dTMP) (EC 3.1.3.89), encoded by WP_090375756.1 or WP_090378113.1 or WP_090383334.1.
- ATP + Thymidine -> ADP + DTMP + H+ in the cytosol. Thymidine kinase (ATP:thymidine) (EC 2.7.1.21), no gene assigned.
- ATP + DUDP <-> ADP + DUTP in the cytosol. Nucleoside-diphosphate kinase (ATP:dUDP) (EC 2.7.4.6), encoded by WP_090248631.1.
- DCTP + H2O -> DCMP + H+ + Diphosphate in the cytosol. Nucleoside triphosphate pyrophosphorylase (dctp) (EC 3.6.1.65), encoded by WP_090385052.1.
- DCMP + H2O -> Deoxycytidine + Phosphate in the cytosol. 5'-nucleotidase (dCMP) (EC 3.1.3.89), encoded by WP_090375756.1 or WP_090383334.1.
- CTP + H2O -> CMP + H+ + Diphosphate in the cytosol. Nucleoside triphosphate pyrophosphorylase (ctp) (EC 3.6.1.8), encoded by WP_090385052.1.
- 2 GTP -> 2 Diphosphate + Cyclic diguanosine monophosphate in the cytosol. Diguanylate cyclase, encoded by WP_090375247.1 or WP_090376543.1 or WP_090376558.1 or WP_090376649.1 or WP_090377561.1 or WP_090379132.1 or WP_090379183.1 or WP_090379443.1 or WP_090381040.1 or WP_090382364.1 or WP_090383506.1 or WP_090385231.1 or WP_090387502.1.
- GTP + H+ + H2O -> Ammonium + XTP in the cytosol. GTP amine hydrolysis (spontaneous), spontaneous (no gene).
- H2O + XTP -> H+ + Diphosphate + Xanthosine 5'-phosphate in the cytosol. Nucleoside triphosphate pyrophosphorylase (xtp) (EC 3.6.1.66), encoded by WP_090380346.1.
- GTP -> 3',5'-Cyclic GMP + Diphosphate in the cytosol. Guanylate cyclase (EC 4.6.1.2), encoded by WP_090387519.1.
- 3',5'-Cyclic GMP + H2O -> GMP + H+ in the cytosol. 3',5'-cyclic-nucleotide phosphodiesterase (EC 3.1.4.35), encoded by WP_090376860.1 or WP_090380006.1 or WP_090383535.1.
- ATP + GMP <-> ADP + GDP in the cytosol. Guanylate kinase (GMP:ATP) (EC 2.7.4.8), encoded by WP_090379740.1.
- GMP + H2O -> Guanosine + Phosphate in the cytosol. 5'-nucleotidase (GMP) (EC 3.1.3.5), encoded by WP_090375756.1 or WP_090383334.1.
- Guanosine + Phosphate <-> Guanine + Alpha-D-Ribose 1-phosphate in the cytosol. Purine-nucleoside phosphorylase (Guanosine) (EC 2.4.2.15), no gene assigned.
- Guanine + 5-Phospho-alpha-D-ribose 1-diphosphate -> GMP + Diphosphate in the cytosol. Guanine phosphoribosyltransferase (EC 2.4.2.8), encoded by WP_090375611.1.
- H2O + 5-Phosphoguanylyl(3->5)guanosine -> 2 GMP + H+ in the cytosol. Linear diguanylate phosphodiesterase, no gene assigned.
- ATP + GDP <-> ADP + GTP in the cytosol. Nucleoside-diphosphate kinase (ATP:GDP) (EC 2.7.4.6), encoded by WP_090248631.1.
- ATP + UDP <-> ADP + UTP in the cytosol. Nucleoside-diphosphate kinase (ATP:UDP) (EC 2.7.4.6), encoded by WP_090248631.1.
- H2O + UTP -> H+ + Diphosphate + UMP in the cytosol. Nucleoside triphosphate pyrophosphorylase (utp) (EC 3.6.1.8), encoded by WP_090385052.1.
- ATP + H+ + Nicotinate D-ribonucleotide <-> Deamino-NAD+ + Diphosphate in the cytosol. Nicotinate-nucleotide adenylyltransferase (EC 2.7.7.18), encoded by WP_090381330.1.
- CMP + H2O -> Cytidine + Phosphate in the cytosol. 5'-nucleotidase (CMP) (EC 3.1.3.91), encoded by WP_090375756.1 or WP_090383334.1.
- ATP + Cytidine -> ADP + CMP + H+ in the cytosol. ATP:cytidine 5'-phosphotransferase (EC 2.7.1.48), no gene assigned.
- AMP + H2O -> Adenosine + Phosphate in the cytosol. 5'-nucleotidase (AMP) (EC 3.1.3.5), encoded by WP_090375756.1 or WP_090383334.1.
- Adenosine + H+ + H2O -> Inosine + Ammonium in the cytosol. Adenosine deaminase (EC 3.5.4.4), encoded by WP_090376934.1.
- GTP + H2O -> GDP + H+ + Phosphate in the cytosol. Nucleoside-triphosphatase (GTP) (EC 3.6.5.6), encoded by WP_090376811.1.
- GTP + H2O -> GMP + H+ + Diphosphate in the cytosol. Nucleoside triphosphate pyrophosphorylase (gtp) (EC 3.6.1.8), encoded by WP_090382413.1 or WP_090385052.1.
- ATP + H2O -> AMP + H+ + Diphosphate in the cytosol. Nucleoside triphosphate pyrophosphorylase (atp) (EC 3.6.1.8), encoded by WP_090385052.1.
- ADP + Reduced thioredoxin -> DADP + H2O + Oxidized thioredoxin in the cytosol. Ribonucleoside-diphosphate reductase (ADP) (EC 1.17.4.1), encoded by WP_090241426.1 or (WP_090382856.1 and WP_090382862.1).
- ATP + DAMP <-> ADP + DADP in the cytosol. Deoxyadenylate kinase (EC 2.7.4.3), encoded by WP_090377533.1 or WP_090387933.1.
- ATP + DADP <-> ADP + DATP in the cytosol. Nucleoside-diphosphate kinase (ATP:dADP) (EC 2.7.4.6), encoded by WP_090248631.1.
- DATP + H2O -> DAMP + H+ + Diphosphate in the cytosol. Nucleoside triphosphate pyrophosphorylase (datp) (EC 3.6.1.19), encoded by WP_090385052.1.
- DAMP + H2O -> Deoxyadenosine + Phosphate in the cytosol. 5'-nucleotidase (dAMP) (EC 3.1.3.89), encoded by WP_090375756.1 or WP_090383334.1.
- Deoxyadenosine + H+ + H2O -> Deoxyinosine + Ammonium in the cytosol. Deoxyadenosine deaminase (EC 3.5.4.4), encoded by WP_090376934.1.
- GDP + Reduced thioredoxin -> DGDP + H2O + Oxidized thioredoxin in the cytosol. Ribonucleoside-diphosphate reductase (GDP) (EC 1.17.4.1), encoded by WP_090241426.1 or (WP_090382856.1 and WP_090382862.1).
- ATP + DGMP <-> ADP + DGDP in the cytosol. Deoxyguanylate kinase (dGMP:ATP) (EC 2.7.4.8), encoded by WP_090379740.1.
- ATP + DGDP <-> ADP + DGTP in the cytosol. Nucleoside-diphosphate kinase (ATP:dGDP) (EC 2.7.4.6), encoded by WP_090248631.1.
- DGTP + H2O -> DGMP + H+ + Diphosphate in the cytosol. Nucleoside triphosphate pyrophosphorylase (dgtp) (EC 3.6.1.19), encoded by WP_090382413.1 or WP_090385052.1.
- DGMP + H2O -> Deoxyguanosine + Phosphate in the cytosol. 5'-nucleotidase (dGMP) (EC 3.1.3.89), encoded by WP_090375756.1 or WP_090383334.1.
- DGTP + H2O -> Deoxyguanosine + Inorganic triphosphate in the cytosol. Nucleoside triphosphate tripolyhydrolase (EC 3.1.5.1), encoded by WP_090387411.1.
- Reduced thioredoxin + UDP -> DUDP + H2O + Oxidized thioredoxin in the cytosol. Ribonucleoside-diphosphate reductase (UDP) (EC 1.17.4.1), encoded by WP_090241426.1 or (WP_090382856.1 and WP_090382862.1).